Protein modification > glycosylation > N-linked glycosylation > dolichol-phosphate-linked oligosaccharide precursor assembly > alpha-1,3-mannosyltransferase (ALG3)
Lotus japonicus, MapMan bin assignment (PLAZA 5.0)

Identifier: 18.1.1.4.7
Parent bin: Protein modification > glycosylation > N-linked glycosylation > dolichol-phosphate-linked oligosaccharide precursor assembly

Genes assigned to this bin (1):
- Lj1g0019023
